L-leucine biosynthesis in Sphingobacterium deserti

Class: Amino-acid biosynthesis. Proteins placed by automatic annotation (unreviewed entries).

Sub-pathway: L-leucine from 3-methyl-2-oxobutanoate
Step 2 of 4: 3-isopropylmalate dehydratase (EC 4.2.1.33). Genes: leuC (DI53_1236, A0A0B8T8M2), leuD (DI53_1237, A0A0B8TAB1)
  (2R,3S)-3-isopropylmalate = (2S)-2-isopropylmalate [RHEA:32287]
Step 3 of 4: 3-isopropylmalate dehydrogenase (EC 1.1.1.85). Genes: leuB (DI53_1239, A0A0B8T1N5)
  (2R,3S)-3-isopropylmalate + NAD(+) = 4-methyl-2-oxopentanoate + CO2 + NADH [RHEA:32271]
Step 4 of 4: branched-chain-amino-acid transaminase (EC 2.6.1.42). Genes: ilvE (DI53_1229, A0A0B8T1N1)
  L-leucine + 2-oxoglutarate = 4-methyl-2-oxopentanoate + L-glutamate [RHEA:18321]
  L-isoleucine + 2-oxoglutarate = (S)-3-methyl-2-oxopentanoate + L-glutamate [RHEA:24801]
  L-valine + 2-oxoglutarate = 3-methyl-2-oxobutanoate + L-glutamate [RHEA:24813]
Step 4 of 4: branched-chain-amino-acid transaminase (EC 2.6.1.42). Genes: DI53_2297 (A0A0B8T7V5)
  L-isoleucine + 2-oxoglutarate = (S)-3-methyl-2-oxopentanoate + L-glutamate [RHEA:24801]
  L-leucine + 2-oxoglutarate = 4-methyl-2-oxopentanoate + L-glutamate [RHEA:18321]
  L-valine + 2-oxoglutarate = 3-methyl-2-oxobutanoate + L-glutamate [RHEA:24813]
